A KEGG organism pathway
Organism: Serratia entomophila (Prokaryotes > Bacteria > Enterobacteria > Serratia)
Projected from a reference pathway through KEGG orthologs, so not all of it need apply to this organism.
Only part of this genome's gene assignments is listed here.

Reactions:
Phosphonoacetaldehyde => Acetaldehyde. Phosphonoacetaldehyde + H2O <=> Acetaldehyde + Orthophosphate (R00747, EC 3.11.1.1). Catalysed by phosphonoacetaldehyde hydrolase: KHA73_10775.
Methylphosphonate => alpha-D-Ribose 1-methylphosphonate 5-triphosphate. ATP + Methylphosphonate <=> alpha-D-Ribose 1-methylphosphonate 5-triphosphate + Adenine (R10185, EC 2.7.8.37). Catalysed by alpha-D-ribose 1-methylphosphonate 5-triphosphate synthase subunit PhnL: phnL (KHA73_02025); alpha-D-ribose 1-methylphosphonate 5-triphosphate synthase subunit PhnH: phnH (KHA73_02045); alpha-D-ribose 1-methylphosphonate 5-triphosphate synthase subunit PhnG: phnG (KHA73_02050).
alpha-D-Ribose 1-methylphosphonate 5-triphosphate => alpha-D-Ribose 1-methylphosphonate 5-phosphate. alpha-D-Ribose 1-methylphosphonate 5-triphosphate + H2O <=> alpha-D-Ribose 1-methylphosphonate 5-phosphate + Diphosphate (R10186, EC 3.6.1.63). Catalysed by alpha-D-ribose 1-methylphosphonate 5-triphosphate diphosphatase: phnM (KHA73_02020).
alpha-D-Ribose 1,2-cyclic phosphate 5-phosphate => D-Ribose 1,5-bisphosphate. alpha-D-Ribose 1,2-cyclic phosphate 5-phosphate + H2O <=> D-Ribose 1,5-bisphosphate (R10205, EC 3.1.4.55). Catalysed by phosphoribosyl 1,2-cyclic phosphate phosphodiesterase: phnP (KHA73_02005).
2-Aminoethylphosphonate => Phosphonoacetaldehyde. 2-Aminoethylphosphonate + Pyruvate <=> Phosphonoacetaldehyde + L-Alanine (R04152, EC 2.6.1.37). Catalysed by 2-aminoethylphosphonate-pyruvate transaminase: phnW (KHA73_10770).

Name of this pathway: Phosphonate and phosphinate metabolism - Serratia entomophila
KEGG pathway senp00440
Class: Metabolism > Metabolism of other amino acids

Natural products containing carbon-phosphorous bonds, so-called C-P compounds, are derivatives of phosphonate and phosphinate with substitution of alkyl group for hydrogen of phosphorus-hydrogen bonds. C-P compounds have been found in many organisms, but only protists and bacteria, mostly Actinobacteria, have biosynthetic capacity. A common reaction in the biosynthetic pathway is C-P bond forming reaction from phosphoenolpyruvate (PEP) to phosphonopyruvate (PnPy) catalyzed by PEP phosphomutase. 2-Aminoethylphosphonate (AEP) is the most abundant C-P compound in the natural world. AEP derivatives include phosphonoprotein, phosphonoglycan, and phosphonolipid. Other known C-P compounds are bioactive substances used in medicine (antibiotics) and agriculture (herbicide) such as fosfomycin, FR-33289, rhizocticin, and bialaphos.
